DUMP biosynthesis in Allobosea lathyri

Class: Pyrimidine metabolism. Proteins placed by automatic annotation (unreviewed entries).

Sub-pathway: dUMP from dCTP (dUTP route)
Step 2 of 2: dUTP diphosphatase (EC 3.6.1.23). Genes: dut (SAMN04488115_105248, A0A1H6A832)
  dUTP + H2O = dUMP + diphosphate + H(+) [RHEA:10248]
